mTOR signaling pathway - Herpailurus yagouaroundi (jaguarundi)
KEGG pathway pyu04150
Organism: Herpailurus yagouaroundi (jaguarundi) (Eukaryotes > Animals > Mammals > Carnivora)
Genes are placed on KEGG's reference pathway by orthology. The organism may not use every step.
Class: Environmental Information Processing > Signal transduction

The mammalian (mechanistic) target of rapamycin (mTOR) is a highly conserved serine/threonine protein kinase, which exists in two complexes termed mTOR complex 1 (mTORC1) and 2 (mTORC2). mTORC1 contains mTOR, Raptor, PRAS40, Deptor, mLST8, Tel2 and Tti1. mTORC1 is activated by the presence of growth factors, amino acids, energy status, stress and oxygen levels to regulate several biological processes, including lipid metabolism, autophagy, protein synthesis and ribosome biogenesis. On the other hand, mTORC2, which consists of mTOR, mSin1, Rictor, Protor, Deptor, mLST8, Tel2 and Tti1, responds to growth factors and controls cytoskeletal organization, metabolism and survival.

Interactions and regulation (reference wiring, genes placed by orthology):
- Key: -> activation, -| inhibition, => induced expression, =| repressed expression, --- binding, -+- dissociation, ..> indirect effect, -/- lost interaction, ... state change.
- L-Leucine -| SESN2
- SESN2 -| MIOS group (MIOS, SEH1L, WDR24, WDR59, SEC13)
- MIOS group -| DEPDC5/NPRL2/NPRL3
- DEPDC5/NPRL2/NPRL3 -| RRAGA/121024682 [RRAGA_B]
- RRAGA/121024682 [RRAGA_B] --- RRAGC/RRAGD
- L-Arginine -| CASTOR1
- CASTOR1 -| MIOS group
- CASTOR1 --- CASTOR2
- SLC7A5 --- SLC3A2
- AMP -> PRKAA2/PRKAA1
- PRKAA2/PRKAA1 -> the complex of TSC1/TSC2 + TBC1D7 (phosphorylation)
- PRKAA2/PRKAA1 -| MTOR (phosphorylation)
- the complex of TSC1/TSC2 + TBC1D7 -| RHEB
- RHEB -> MTOR
- MTOR --- MLST8; TELO2; RPTOR; TTI1
- MTOR -> CLIP1; GRB10; LPIN3/LPIN2/LPIN1; RPS6KB2/RPS6KB1 (phosphorylation)
- MTOR -| ULK1/ULK2; EIF4EBP1 (phosphorylation)
- TELO2 --- TTI1
- EIF4EBP1 -| EIF4E2 group (EIF4E2, EIF4E, EIF4E1B, 121018816 [EIF4E])
- RPS6KB2/RPS6KB1 -> EIF4B; RPS6 group (RPS6, 121020758 [RP-S6e], 121024675 [RP-S6e], 121037864 [RP-S6e]) (phosphorylation)
- the complex of STK11 + STRADA/STRADB + CAB39L/CAB39 -> PRKAA2/PRKAA1 (phosphorylation)
- SLC38A9 -> LAMTOR1 group (LAMTOR1, LAMTOR2, LAMTOR3, LAMTOR4, LAMTOR5, 121035753 [LAMTOR3], 121039822 [LAMTOR3])
- LAMTOR1 group -> the complex of RRAGA/121024682 [RRAGA_B] + RRAGC/RRAGD
- the complex of RRAGA/121024682 [RRAGA_B] + RRAGC/RRAGD -> MTOR
- ATP6V1A group (ATP6V1A, ATP6V1B1, ATP6V1B2, ATP6V1C1, ATP6V1C2, ATP6V1D, ATP6V1E2, ATP6V1E1, ATP6V1F, ATP6V1G2, ATP6V1G3, ATP6V1G1, ATP6V1H, 121019090 [ATPeV1F]) -> LAMTOR1 group
- FNIP1/FNIP2 --- FLCN
- the complex of FLCN + FNIP1/FNIP2 -> the complex of RRAGA/121024682 [RRAGA_B] + RRAGC/RRAGD
- SKP2 -| RRAGA/121024682 [RRAGA_B] (ubiquitination)
- RNF152 -| RRAGA/121024682 [RRAGA_B] (ubiquitination)
- WNT1 group (WNT1, WNT2B, WNT2, WNT3A, WNT3, WNT4, WNT5A, WNT5B, WNT6, WNT7B, WNT7A, WNT8A, WNT8B, WNT9A, WNT9B, WNT10A, WNT10B, WNT11, WNT16) -> the complex of FZD1 group (FZD1, FZD7, FZD2, FZD3, FZD4, FZD8, FZD5, FZD6, FZD9, FZD10) + LRP5/LRP6
- the complex of FZD1 group + LRP5/LRP6 -> DVL2/DVL1/DVL3
- DVL2/DVL1/DVL3 -| GSK3B
- GSK3B -> the complex of TSC1/TSC2 + TBC1D7 (phosphorylation)
- TNF -> TNFRSF1A
- TNFRSF1A -> IKBKB
- IKBKB -| the complex of TSC1/TSC2 + TBC1D7 (phosphorylation)
- FZD1 group --- LRP5/LRP6
- DDIT4 -> the complex of TSC1/TSC2 + TBC1D7
- DEPTOR -| MTOR
- PTEN -| Phosphatidylinositol-3,4,5-trisphosphate (phosphorylation)
- Phosphatidylinositol-3,4,5-trisphosphate -> PDPK1
- PDPK1 -> AKT2/AKT3/AKT1 (phosphorylation)
- AKT2/AKT3/AKT1 -> CHUK
- AKT2/AKT3/AKT1 -| AKT1S1; the complex of TSC1/TSC2 + TBC1D7 (phosphorylation)
- AKT1S1 -| RPTOR; MTOR
- CHUK -> MTOR (phosphorylation)
- MTOR --- RICTOR
- MTOR -> RHOA; PRKCA/PRKCB/PRKCG; SGK1 (phosphorylation)
- RICTOR --- MAPKAP1; PRR5/PRR5L
- IGF1/INS -> IGF1R/INSR
- IGF1R/INSR -> GRB2; IRS1
- GRB2 -> SOS2/SOS1
- SOS2/SOS1 -> HRAS/KRAS/NRAS
- HRAS/KRAS/NRAS -> BRAF/RAF1
- BRAF/RAF1 -> MAP2K1/MAP2K2 (phosphorylation)
- MAP2K1/MAP2K2 -> MAPK3/MAPK1 (phosphorylation)
- MAPK3/MAPK1 -> RPS6KA2 group (RPS6KA2, RPS6KA1, RPS6KA6, RPS6KA3) (phosphorylation)
- MAPK3/MAPK1 -| the complex of TSC1/TSC2 + TBC1D7 (phosphorylation)
- RPS6KA2 group -| the complex of TSC1/TSC2 + TBC1D7 (phosphorylation)
- IRS1 -> PIK3CD group (PIK3CD, PIK3CB, PIK3CA, PIK3R2, PIK3R1, PIK3R3) (phosphorylation)
- PIK3CD group -> Phosphatidylinositol-3,4,5-trisphosphate
- PIK3CD group -> MTOR (phosphorylation)
- GRB10 -| IGF1R/INSR
- RPS6KB2/RPS6KB1 -| IRS1 (phosphorylation)

Genes:
- WDR59 (121009794): GATOR complex protein WDR59 isoform X1 [K20409]
- SLC7A5 (121009980): large neutral amino acids transporter small subunit 1 [K13780]
- CLIP1 (121010368): CAP-Gly domain-containing linker protein 1 isoform X1 [K10421]
- FNIP1 (121010668): folliculin-interacting protein 1 isoform X1 [K20400]
- WNT8A (121010888): protein Wnt-8a [K00714]
- PIK3R2 (121011002): phosphatidylinositol 3-kinase regulatory subunit beta [K02649]
- RHOA (121011198): transforming protein RhoA [K04513]
- NPRL2 (121011241): GATOR complex protein NPRL2 isoform X1 [K20405]
- AKT2 (121011444): RAC-beta serine/threonine-protein kinase isoform X1 [K04456; EC 2.7.11.1]
- LPIN3 (121012186): phosphatidate phosphatase LPIN3 isoform X1 [K15728; EC 3.1.3.4]
- TTI1 (121012217): TELO2-interacting protein 1 homolog [K20403]
- IKBKB (121012848): inhibitor of nuclear factor kappa-B kinase subunit beta isoform X1 [K07209; EC 2.7.11.10]
- CAB39L (121012941): calcium-binding protein 39-like isoform X1 [K08272]
- RPS6KA2 (121013195): ribosomal protein S6 kinase alpha-2 isoform X1 [K04373; EC 2.7.11.1]
- SGK1 (121013433): serine/threonine-protein kinase Sgk1 isoform X1 [K13302; EC 2.7.11.1]
- INSR (121013826): insulin receptor [K04527; EC 2.7.10.1]
- EIF4E2 (121014419): eukaryotic translation initiation factor 4E type 2 isoform X1 [K03259]
- CAB39 (121014454): calcium-binding protein 39 [K08272]
- IRS1 (121014485): insulin receptor substrate 1 [K16172]
- FZD8 (121014548): frizzled-8 [K02375]
- PIK3R1 (121014969): phosphatidylinositol 3-kinase regulatory subunit alpha isoform X1 [K02649]
- AKT3 (121015111): RAC-gamma serine/threonine-protein kinase isoform X1 [K04456; EC 2.7.11.1]
- STRADA (121015265): STE20-related kinase adapter protein alpha isoform X1 [K08271]
- PRKCA (121015308): protein kinase C alpha type isoform X1 [K02677; EC 2.7.11.13]
- LAMTOR2 (121015615): ragulator complex protein LAMTOR2 [K20398]
- FLCN (121015793): folliculin [K09594]
- ULK2 (121015838): serine/threonine-protein kinase ULK2 isoform X1 [K08269; EC 2.7.11.1]
- SLC38A9 (121015851): sodium-coupled neutral amino acid transporter 9 isoform X1 [K14995]
- DVL2 (121016029): LOW QUALITY PROTEIN: segment polarity protein dishevelled homolog DVL-2 [K02353]
- ATP6V1E2 (121016331): V-type proton ATPase subunit E 2 isoform X1 [K02150]
- PTEN (121016570): phosphatidylinositol 3,4,5-trisphosphate 3-phosphatase and dual-specificity protein phosphatase PTEN isoform X1 [K01110; EC 3.1.3.16, 3.1.3.48, 3.1.3.67]
- WNT9A (121016685): protein Wnt-9a isoform X1 [K01064]
- WNT3A (121016686): protein Wnt-3a [K00312]
- WNT5A (121016831): protein Wnt-5a isoform X1 [K00444]
- GRB10 (121017005): growth factor receptor-bound protein 10 [K20064]
- LAMTOR4 (121017613): ragulator complex protein LAMTOR4 isoform X1 [K20399]
- FZD9 (121017718): frizzled-9 [K02842]
- CASTOR2 (121017762): cytosolic arginine sensor for mTORC1 subunit 2 [K23081]
- GRB2 (121017912): growth factor receptor-bound protein 2 [K04364]
- RPTOR (121018030): regulatory-associated protein of mTOR isoform X1 [K07204]
- AKT1S1 (121018803): proline-rich AKT1 substrate 1 isoform X1 [K16184]
- 121018816: eukaryotic translation initiation factor 4E-like [K03259]
- PRKCG (121018827): protein kinase C gamma type isoform X1 [K19663; EC 2.7.11.13]
- DVL1 (121019071): segment polarity protein dishevelled homolog DVL-1 isoform X1 [K02353]
- 121019090: V-type H+-transporting ATPase subunit F [K02151]
- ATP6V1B1 (121019276): V-type proton ATPase subunit B, kidney isoform [K02147]
- PRKCB (121019369): protein kinase C beta type isoform X1 [K19662; EC 2.7.11.13]
- EIF4EBP1 (121019546): eukaryotic translation initiation factor 4E-binding protein 1 [K07205]
- PDPK1 (121019662): 3-phosphoinositide-dependent protein kinase 1 isoform X1 [K06276; EC 2.7.11.1]
- TSC2 (121019674): tuberin isoform X1 [K07207]
- MLST8 (121019680): target of rapamycin complex subunit LST8 isoform X1 [K08266]
- TELO2 (121019720): telomere length regulation protein TEL2 homolog [K11137]
- WDR24 (121019760): GATOR complex protein WDR24 [K20408]
- NPRL3 (121019799): GATOR complex protein NPRL3 isoform X1 [K20406]
- WNT3 (121020143): proto-oncogene Wnt-3 isoform X1 [K00312]
- WNT9B (121020160): protein Wnt-9b [K01064]
- TBC1D7 (121020505): TBC1 domain family member 7 isoform X1 [K20396]
- PIK3CD (121020585): phosphatidylinositol 4,5-bisphosphate 3-kinase catalytic subunit delta isoform isoform X1 [K00922; EC 2.7.1.153]
- 121020758: small subunit ribosomal protein S6e [K02991]
- MTOR (121021042): serine/threonine-protein kinase mTOR isoform X1 [K07203; EC 2.7.11.1]
- MAP2K2 (121021465): dual specificity mitogen-activated protein kinase kinase 2 isoform X1 [K04369; EC 2.7.12.2]
- STK11 (121021482): serine/threonine-protein kinase STK11 isoform X1 [K07298; EC 2.7.11.1]
- TNFRSF1A (121021982): tumor necrosis factor receptor superfamily member 1A isoform X1 [K03158]
- ATP6V1E1 (121022068): V-type proton ATPase subunit E 1 [K02150]
- WNT5B (121022123): protein Wnt-5b [K00444]
- MAPK3 (121022226): mitogen-activated protein kinase 3 [K04371; EC 2.7.11.24]
- TNF (121022312): tumor necrosis factor [K03156]
- ATP6V1G2 (121022356): V-type proton ATPase subunit G 2 isoform X1 [K02152]
- ATP6V1G3 (121022422): V-type proton ATPase subunit G 3 [K02152]
- CASTOR1 (121022596): cytosolic arginine sensor for mTORC1 subunit 1 isoform X1 [K23080]
- DEPDC5 (121022651): GATOR complex protein DEPDC5 isoform X1 [K20404]
- ULK1 (121022734): serine/threonine-protein kinase ULK1 [K21357; EC 2.7.11.1]
- HRAS (121022826): GTPase HRas isoform X1 [K02833]
- WNT4 (121022836): protein Wnt-4 [K00408]
- RHEB (121022935): GTP-binding protein Rheb [K07208]
- MAPK1 (121023018): mitogen-activated protein kinase 1 [K04371; EC 2.7.11.24]
- RPS6KB2 (121023683): ribosomal protein S6 kinase beta-2 isoform X1 [K04688; EC 2.7.11.1]
- LRP5 (121023741): low-density lipoprotein receptor-related protein 5 [K03068]
- RPS6KA1 (121023802): ribosomal protein S6 kinase alpha-1 isoform X1 [K04373; EC 2.7.11.1]
- SLC3A2 (121023806): 4F2 cell-surface antigen heavy chain [K06519]
- INS (121023965): insulin [K04526]
- FZD10 (121024259): frizzled-10 [K02842]
- SESN2 (121024389): sestrin-2 [K20394]
- 121024675: small subunit ribosomal protein S6e [K02991]
- 121024682: Ras-related GTP-binding protein A/B [K16185]
- FZD3 (121024748): frizzled-3 isoform X1 [K02329]
- RPS6KA6 (121025328): ribosomal protein S6 kinase alpha-6 [K04373; EC 2.7.11.1]
- RPS6KA3 (121025636): ribosomal protein S6 kinase alpha-3 isoform X1 [K04373; EC 2.7.11.1]
- RRAGC (121026893): ras-related GTP-binding protein C [K16186]
- PIK3R3 (121027050): phosphatidylinositol 3-kinase regulatory subunit gamma [K02649]
- PRKAA2 (121027198): 5'-AMP-activated protein kinase catalytic subunit alpha-2 [K07198; EC 2.7.11.31]
- LAMTOR5 (121027654): ragulator complex protein LAMTOR5 [K16344]
- WNT2B (121027695): protein Wnt-2b [K00182]
- NRAS (121027738): GTPase NRas [K07828]
- FNIP2 (121027810): folliculin-interacting protein 2 isoform X1 [K20401]
- FZD1 (121027988): frizzled-1 [K02432]
- BRAF (121028241): serine/threonine-protein kinase B-raf isoform X1 [K04365; EC 2.7.11.1]
- ATP6V1F (121028368): V-type proton ATPase subunit F [K02151]
- WNT16 (121028423): protein Wnt-16 [K01558]
- WNT2 (121028442): protein Wnt-2 [K00182]
- MIOS (121028696): GATOR complex protein MIOS isoform X1 [K20407]
- RRAGD (121029776): ras-related GTP-binding protein D [K16186]
- STRADB (121030912): STE20-related kinase adapter protein beta isoform X1 [K17532]
- FZD7 (121030921): frizzled-7 isoform X1 [K02432]
- FZD5 (121030981): frizzled-5 [K02375]
- WNT10A (121031082): protein Wnt-10a [K01357]
- WNT6 (121031083): protein Wnt-6 [K00445]
- SOS2 (121031737): son of sevenless homolog 2 isoform X1 [K03099]
- ATP6V1D (121031937): V-type proton ATPase subunit D isoform X1 [K02149]
- LAMTOR3 (121032000): ragulator complex protein LAMTOR3 [K04370]
- EIF4E (121032108): eukaryotic translation initiation factor 4E isoform X1 [K03259]
- AKT1 (121032358): RAC-alpha serine/threonine-protein kinase isoform X1 [K04456; EC 2.7.11.1]
- RNF152 (121032856): E3 ubiquitin-protein ligase RNF152 [K15705; EC 2.3.2.27]
- LPIN2 (121033138): phosphatidate phosphatase LPIN2 isoform X1 [K15728; EC 3.1.3.4]
- SEH1L (121033215): nucleoporin SEH1 isoform X1 [K14299]
- PIK3CB (121033733): phosphatidylinositol 4,5-bisphosphate 3-kinase catalytic subunit beta isoform [K00922; EC 2.7.1.153]
- PIK3CA (121034018): phosphatidylinositol 4,5-bisphosphate 3-kinase catalytic subunit alpha isoform [K00922; EC 2.7.1.153]
- DVL3 (121034071): segment polarity protein dishevelled homolog DVL-3 isoform X1 [K02353]
- RRAGA (121034502): ras-related GTP-binding protein A [K16185]
- RPS6 (121034508): 40S ribosomal protein S6 [K02991]
- ATP6V1G1 (121034879): V-type proton ATPase subunit G 1 [K02152]
- MAPKAP1 (121034998): target of rapamycin complex 2 subunit MAPKAP1 isoform X1 [K20410]
- TSC1 (121035151): hamartin isoform X1 [K07206]
- 121035753: ragulator complex protein LAMTOR3 [K04370]
- ATP6V1A (121036251): V-type proton ATPase catalytic subunit A [K02145; EC 7.1.2.2]
- GSK3B (121036286): glycogen synthase kinase-3 beta isoform X1 [K03083; EC 2.7.11.26]
- DDIT4 (121036765): DNA damage-inducible transcript 4 protein [K08270]
- CHUK (121037105): inhibitor of nuclear factor kappa-B kinase subunit alpha isoform X1 [K04467; EC 2.7.11.10]
- WNT8B (121037468): protein Wnt-8b [K00714]
- 121037864: small subunit ribosomal protein S6e [K02991]
- ATP6V1H (121038266): V-type proton ATPase subunit H isoform X1 [K02144]
- EIF4B (121038506): eukaryotic translation initiation factor 4B isoform X1 [K03258]
- WNT1 (121038637): proto-oncogene Wnt-1 [K03209]
- WNT10B (121038640): protein Wnt-10b [K01357]
- KRAS (121038809): GTPase KRas isoform X1 [K07827]
- LRP6 (121038918): low-density lipoprotein receptor-related protein 6 isoform X1 [K03068]
- LAMTOR1 (121039225): ragulator complex protein LAMTOR1 [K20397]
- WNT11 (121039303): protein Wnt-11 [K01384]
- FZD4 (121039382): frizzled-4 isoform X1 [K02354]
- 121039822: ragulator complex protein LAMTOR3 [K04370]
- ATP6V1B2 (121039906): V-type proton ATPase subunit B, brain isoform [K02147]
- WNT7B (121040175): protein Wnt-7b [K00572]
- IGF1 (121040524): insulin-like growth factor I isoform X1 [K05459]
- PRR5 (121040993): proline-rich protein 5 [K20411]
- WNT7A (121041205): protein Wnt-7a [K00572]
- RAF1 (121041241): RAF proto-oncogene serine/threonine-protein kinase isoform X1 [K04366; EC 2.7.11.1]
- SEC13 (121041264): protein SEC13 homolog isoform X1 [K14004]
- EIF4E1B (121041807): eukaryotic translation initiation factor 4E type 1B [K03259]
- MAP2K1 (121041863): dual specificity mitogen-activated protein kinase kinase 1 isoform X1 [K04368; EC 2.7.12.2]
- IGF1R (121042474): insulin-like growth factor 1 receptor isoform X1 [K05087; EC 2.7.10.1]
- ATP6V1C1 (121042818): V-type proton ATPase subunit C 1 [K02148]
- FZD6 (121042823): frizzled-6 [K02376]
- DEPTOR (121042910): DEP domain-containing mTOR-interacting protein [K20402]
- SKP2 (121043524): S-phase kinase-associated protein 2 isoform X1 [K03875]
- PRR5L (121043536): proline-rich protein 5-like isoform X1 [K20411]
- RICTOR (121043756): rapamycin-insensitive companion of mTOR isoform X1 [K08267]
- PRKAA1 (121043998): 5'-AMP-activated protein kinase catalytic subunit alpha-1 isoform X1 [K07198; EC 2.7.11.31]
- ATP6V1C2 (121044095): V-type proton ATPase subunit C 2 isoform X1 [K02148]
- LPIN1 (121044106): phosphatidate phosphatase LPIN1 isoform X1 [K15728; EC 3.1.3.4]
- SOS1 (121044367): son of sevenless homolog 1 isoform X1 [K03099]
- RPS6KB1 (121044690): ribosomal protein S6 kinase beta-1 isoform X1 [K04688; EC 2.7.11.1]
- FZD2 (121045102): frizzled-2 [K02235]

Compounds on the reference map, across all species:
AMP; L-Arginine; L-Leucine; Phosphatidylinositol-3,4,5-trisphosphate

Related pathways:
- Glycerolipid metabolism; MAPK signaling pathway; Autophagy - animal; PI3K-Akt signaling pathway; AMPK signaling pathway; Regulation of actin cytoskeleton; Insulin signaling pathway
